L-histidine biosynthesis in Octadecabacter antarcticus 307

Class: Amino-acid biosynthesis. Proteins placed by automatic annotation (unreviewed entries).

Sub-pathway: L-histidine from 5-phospho-alpha-D-ribose 1-diphosphate
Step 1 of 9: ATP phosphoribosyltransferase (EC 2.4.2.17). Genes: hisG (OAN307_c37790, M9RAK7)
  1-(5-phospho-beta-D-ribosyl)-ATP + diphosphate = 5-phospho-alpha-D-ribose 1-diphosphate + ATP [RHEA:18473]
Step 2 of 9: phosphoribosyl-ATP diphosphatase (EC 3.6.1.31). Genes: hisE (OAN307_c14110, M9R392)
  1-(5-phospho-beta-D-ribosyl)-ATP + H2O = 1-(5-phospho-beta-D-ribosyl)-5'-AMP + diphosphate + H(+) [RHEA:22828]
Step 3 of 9: phosphoribosyl-AMP cyclohydrolase (EC 3.5.4.19); phosphoribosyl-ATP diphosphatase (EC 3.6.1.31). Genes: hisL (OAN307_c23920, M9R719)
  1-(5-phospho-beta-D-ribosyl)-5'-AMP + H2O = 1-(5-phospho-beta-D-ribosyl)-5-[(5-phospho-beta-D-ribosylamino)methylideneamino]imidazole-4-carboxamide [RHEA:20049]
  1-(5-phospho-beta-D-ribosyl)-ATP + H2O = 1-(5-phospho-beta-D-ribosyl)-5'-AMP + diphosphate + H(+) [RHEA:22828]
Step 4 of 9: 1-(5-phosphoribosyl)-5-[(5-phosphoribosylamino)methylideneamino]imidazole-4-carboxamide isomerase (EC 5.3.1.16). Genes: hisA2 (OAN307_c17520, M9R5C5), hisA1 (OAN307_c14130, M9R9N9)
  1-(5-phospho-beta-D-ribosyl)-5-[(5-phospho-beta-D-ribosylamino)methylideneamino]imidazole-4-carboxamide = 5-[(5-phospho-1-deoxy-D-ribulos-1-ylimino)methylamino]-1-(5-phospho-beta-D-ribosyl)imidazole-4-carboxamide [RHEA:15469]
Step 5 of 9: imidazole glycerol-phosphate synthase (EC 4.3.2.10). Genes: hisF (OAN307_c14120, M9RBA2)
  5-[(5-phospho-1-deoxy-D-ribulos-1-ylimino)methylamino]-1-(5-phospho-beta-D-ribosyl)imidazole-4-carboxamide + L-glutamine = D-erythro-1-(imidazol-4-yl)glycerol 3-phosphate + 5-amino-1-(5-phospho-beta-D-ribosyl)imidazole-4-carboxamide + L-glutamate + H(+) [RHEA:24793]
Step 5 of 9: imidazole glycerol-phosphate synthase (EC 4.3.2.10); glutaminase (EC 3.5.1.2). Genes: hisH (OAN307_c14150, M9R5N9)
  5-[(5-phospho-1-deoxy-D-ribulos-1-ylimino)methylamino]-1-(5-phospho-beta-D-ribosyl)imidazole-4-carboxamide + L-glutamine = D-erythro-1-(imidazol-4-yl)glycerol 3-phosphate + 5-amino-1-(5-phospho-beta-D-ribosyl)imidazole-4-carboxamide + L-glutamate + H(+) [RHEA:24793]
  L-glutamine + H2O = L-glutamate + NH4(+) [RHEA:15889]
Step 6 of 9: imidazoleglycerol-phosphate dehydratase (EC 4.2.1.19). Genes: hisB (OAN307_c14160, M9R397)
  D-erythro-1-(imidazol-4-yl)glycerol 3-phosphate = 3-(imidazol-4-yl)-2-oxopropyl phosphate + H2O [RHEA:11040]
Step 7 of 9: histidinol-phosphate transaminase (EC 2.6.1.9). Genes: hisC (OAN307_c40610, M9RCK2)
  L-histidinol phosphate + 2-oxoglutarate = 3-(imidazol-4-yl)-2-oxopropyl phosphate + L-glutamate [RHEA:23744]
Step 9 of 9: histidinol dehydrogenase (EC 1.1.1.23). Genes: hisD1 (OAN307_c29140, M9R8D9)
  L-histidinol + 2 NAD(+) + H2O = L-histidine + 2 NADH + 3 H(+) [RHEA:20641]
